Organism: Devosia epidermidihirudinis. Proteins placed by automatic annotation (unreviewed entries).

Sub-pathway: N-formimidoyl-L-glutamate from L-histidine
Step 2 of 3: urocanate hydratase (EC 4.2.1.49). Genes: WH87_11000 (A0A0F5QDP2)
  4-imidazolone-5-propanoate = trans-urocanate + H2O [RHEA:13101]

Pathway: L-histidine degradation into L-glutamate (amino-acid degradation) in Devosia epidermidihirudinis.
